Fatty acid biosynthesis in Lutispora thermophila DSM 19022

Class: Lipid metabolism. Proteins placed by automatic annotation (unreviewed entries).

Member: beta-ketoacyl-[acyl-carrier-protein] synthase III (EC 2.3.1.180); branched-chain beta-ketoacyl-[acyl-carrier-protein] synthase (EC 2.3.1.300). Genes: fabH (SAMN02745176_02224, A0A1M6G4H0)
  malonyl-[ACP] + acetyl-CoA + H(+) = 3-oxobutanoyl-[ACP] + CO2 + CoA [RHEA:12080]
  2-methylpropanoyl-CoA + malonyl-[ACP] + H(+) = 4-methyl-3-oxopentanoyl-[ACP] + CO2 + CoA [RHEA:42268]
  3-methylbutanoyl-CoA + malonyl-[ACP] + H(+) = 5-methyl-3-oxohexanoyl-[ACP] + CO2 + CoA [RHEA:42272]
  (2S)-2-methylbutanoyl-CoA + malonyl-[ACP] + H(+) = (4S)-4-methyl-3-oxohexanoyl-[ACP] + CO2 + CoA [RHEA:42276]
Member: 3-oxoacyl-[acyl-carrier-protein] reductase (EC 1.1.1.100). Genes: SAMN02745176_02227 (A0A1M6G4K7)
  a (3R)-hydroxyacyl-[ACP] + NADP(+) = a 3-oxoacyl-[ACP] + NADPH + H(+) [RHEA:17397]
Member: beta-ketoacyl-[acyl-carrier-protein] synthase I (EC 2.3.1.41); beta-ketoacyl-[acyl-carrier-protein] synthase II (EC 2.3.1.179). Genes: SAMN02745176_02229 (A0A1M6G4Q2)
  a fatty acyl-[ACP] + malonyl-[ACP] + H(+) = a 3-oxoacyl-[ACP] + holo-[ACP] + CO2 [RHEA:22836]
  (9Z)-hexadecenoyl-[ACP] + malonyl-[ACP] + H(+) = 3-oxo-(11Z)-octadecenoyl-[ACP] + holo-[ACP] + CO2 [RHEA:55040]
Other members. Genes: acpP (SAMN02745176_02228, A0A1M6G4Q9)
